A KEGG organism pathway
Organism: Eucalyptus grandis (rose gum) (Eukaryotes > Plants > Eudicots > Myrtle family)
Projected from a reference pathway through KEGG orthologs, so not all of it need apply to this organism.

Reaction sequence 1:
Step 1: Phosphoenolpyruvate => Oxaloacetate. Orthophosphate + Oxaloacetate <=> H2O + Phosphoenolpyruvate + CO2 (R00345, EC 4.1.1.31). Catalysed by phosphoenolpyruvate carboxylase: 104441293, 104433317, 104448531.
Step 2: Oxaloacetate <=> (S)-Malate. (S)-Malate + NADP+ <=> Oxaloacetate + NADPH + H+ (R00343, EC 1.1.1.82). Catalysed by malate dehydrogenase (NADP+): 104421754.
Step 3: (S)-Malate <=> Pyruvate + CO2. (S)-Malate + NADP+ <=> Pyruvate + CO2 + NADPH + H+ (R00216, EC 1.1.1.40). Catalysed by malate dehydrogenase (oxaloacetate-decarboxylating)(NADP+): 104436264, 104436573, 104449917, 104423077, 104438228.
Step 4: Pyruvate <=> Phosphoenolpyruvate. ATP + Pyruvate + Orthophosphate <=> AMP + Phosphoenolpyruvate + Diphosphate (R00206, EC 2.7.9.1). Catalysed by pyruvate, orthophosphate dikinase: 104425169, 104414937.

Reaction sequence 2:
Step 1: Pyruvate + Thiamin diphosphate => 2-(alpha-Hydroxyethyl)thiamine diphosphate. Pyruvate + Thiamin diphosphate <=> 2-(alpha-Hydroxyethyl)thiamine diphosphate + CO2 (R00014, EC 1.2.4.1). Catalysed by pyruvate dehydrogenase E1 component subunit alpha: 104433572, 104444120, 104444123; pyruvate dehydrogenase E1 component subunit beta: 104449441, 104444613, 120288022.
Step 2: 2-(alpha-Hydroxyethyl)thiamine diphosphate + Enzyme N6-(lipoyl)lysine <=> [Dihydrolipoyllysine-residue acetyltransferase] S-acetyldihydrolipoyllysine + Thiamin diphosphate (R03270, EC 1.2.4.1). Catalysed by pyruvate dehydrogenase E1 component subunit alpha: 104433572, 104444120, 104444123; pyruvate dehydrogenase E1 component subunit beta: 104449441, 104444613, 120288022.
Step 3: [Dihydrolipoyllysine-residue acetyltransferase] S-acetyldihydrolipoyllysine <=> Acetyl-CoA + Enzyme N6-(dihydrolipoyl)lysine. Acetyl-CoA + Enzyme N6-(dihydrolipoyl)lysine <=> CoA + [Dihydrolipoyllysine-residue acetyltransferase] S-acetyldihydrolipoyllysine (R02569, EC 2.3.1.12). Catalysed by pyruvate dehydrogenase E2 component (dihydrolipoyllysine-residue acetyltransferase): 104455709, 104449999, 104421747, 120292118, 104450780.
* Alternative to steps 1-3: Pyruvate => Acetyl-CoA. Pyruvate + CoA + NAD+ <=> Acetyl-CoA + CO2 + NADH + H+ (R00209, EC 1.2.1.104). Catalysed by pyruvate dehydrogenase E1 component subunit alpha: 104433572, 104444120, 104444123; pyruvate dehydrogenase E1 component subunit beta: 104449441, 104444613, 120288022; dihydrolipoyl dehydrogenase: 104450230, 104415266; pyruvate dehydrogenase E2 component (dihydrolipoyllysine-residue acetyltransferase): 104455709, 104449999, 104421747, 120292118, 104450780.
Step 4: Enzyme N6-(dihydrolipoyl)lysine <=> Enzyme N6-(lipoyl)lysine. Enzyme N6-(dihydrolipoyl)lysine + NAD+ <=> Enzyme N6-(lipoyl)lysine + NADH + H+ (R07618, EC 1.8.1.4). Catalysed by dihydrolipoyl dehydrogenase: 104450230, 104415266.

Further reactions:
* Oxaloacetate <=> (S)-Malate. (S)-Malate + NAD+ <=> Oxaloacetate + NADH + H+ (R00342, EC 1.1.1.37). Catalysed by malate dehydrogenase: 104414491, 104446356; malate dehydrogenase: 104419791, 104450079, 104425977, 104414069, 104448518, 104414059, 104414066, 108954540.
* Phosphoenolpyruvate => Pyruvate. ATP + Pyruvate <=> ADP + Phosphoenolpyruvate (R00200, EC 2.7.1.40). Catalysed by pyruvate kinase: 104447905, 104454120, 104421186, 104441998, 104456339, 104422268, 104419799, 104425368, 104425669.
* Acetyl phosphate => Acetate. Acetyl phosphate + H2O <=> Acetate + Orthophosphate (R00317, EC 3.6.1.7). Catalysed by acylphosphatase: 104426342.
* Acetate <=> Acetyl adenylate. ATP + Acetate <=> Diphosphate + Acetyl adenylate (R00316, EC 6.2.1.1). Catalysed by acetyl-CoA synthetase: 104453510; acetate/butyrate---CoA ligase: 104441592, 104440961, 104441673.
* Acetyl adenylate <=> Acetyl-CoA. Acetyl adenylate + CoA <=> AMP + Acetyl-CoA (R00236, EC 6.2.1.1). Catalysed by acetyl-CoA synthetase: 104453510; acetate/butyrate---CoA ligase: 104441592, 104440961, 104441673.
* Acetyl-CoA => Acetoacetyl-CoA. 2 Acetyl-CoA <=> CoA + Acetoacetyl-CoA (R00238, EC 2.3.1.9). Catalysed by acetyl-CoA C-acetyltransferase: 104456583, 104428137.
* Acetyl-CoA => (S)-Malate. (S)-Malate + CoA <=> Acetyl-CoA + H2O + Glyoxylate (R00472, EC 2.3.3.9). Catalysed by malate synthase: 104426184, 120289513.
* (S)-Malate <=> Pyruvate. (S)-Malate + NAD+ <=> Pyruvate + CO2 + NADH + H+ (R00214, EC 1.1.1.39). Catalysed by malate dehydrogenase (decarboxylating): 104442071, 104444509.
* Acetyl-CoA => Malonyl-CoA. ATP + Acetyl-CoA + HCO3- <=> ADP + Orthophosphate + Malonyl-CoA (R00742, EC 6.4.1.2). Catalysed by acetyl-CoA carboxylase, biotin carboxylase subunit: 104437302; acetyl-CoA carboxylase carboxyl transferase subunit alpha: 104433113, 104433112, 104442083; acetyl-CoA carboxylase biotin carboxyl carrier protein: 104420382, 104426877, 104422016; acetyl-CoA carboxylase / biotin carboxylase 1: 104448070.
* Acetyl-CoA => alpha-Isopropylmalate. alpha-Isopropylmalate + CoA <=> Acetyl-CoA + 3-Methyl-2-oxobutanoic acid + H2O (R01213, EC 2.3.3.13). Catalysed by 2-isopropylmalate synthase: 104451573, 104451563, 104430123.
* (R)-Lactate => Pyruvate. (R)-Lactate + 2 Ferricytochrome c <=> Pyruvate + 2 Ferrocytochrome c + 2 H+ (R00197, EC 1.1.2.4). Catalysed by D-lactate dehydrogenase (cytochrome): 104446543.
* Oxaloacetate <=> Phosphoenolpyruvate. ATP + Oxaloacetate <=> ADP + Phosphoenolpyruvate + CO2 (R00341, EC 4.1.1.49). Catalysed by phosphoenolpyruvate carboxykinase (ATP): 104418395.
* Phosphoenolpyruvate => Pyruvate. Nucleoside triphosphate + Pyruvate <=> NDP + Phosphoenolpyruvate (R02320, EC 2.7.1.40). Catalysed by pyruvate kinase: 104447905, 104454120, 104421186, 104441998, 104456339, 104422268, 104419799, 104425368, 104425669.
* (S)-Malate <=> Fumarate. (S)-Malate <=> Fumarate + H2O (R01082, EC 4.2.1.2). Catalysed by fumarate hydratase, class II: 104416418, 104456729, 120287787.
* (S)-Lactate <=> Pyruvate. (S)-Lactate + NAD+ <=> Pyruvate + NADH + H+ (R00703, EC 1.1.1.27). Catalysed by L-lactate dehydrogenase: 104443699, 104441897.
* Ethanol <=> Acetaldehyde. Ethanol + NADP+ <=> Acetaldehyde + NADPH + H+ (R00746, EC 1.1.1.2). Catalysed by alcohol dehydrogenase (NADP+): 104433061, 104433063, 104453991, 104426431, 104427501, 104427513, 104426746, 104427523, 104434818, 120295774.
* Acetaldehyde <=> Acetate. Acetaldehyde + NAD+ + H2O <=> Acetate + NADH + H+ (R00710, EC 1.2.1.3). Catalysed by aldehyde dehydrogenase (NAD+): 104418507, 104433835, 104433839, 104433837, 104433549, 104421521, 104423292, 104415976, 104419280, 104419683, 104450515, 104419281, 104426277, 120290781; aldehyde dehydrogenase family 7 member A1: 104450978.
* Ethanol <=> Acetaldehyde. Ethanol + NAD+ <=> Acetaldehyde + NADH + H+ (R00754, EC 1.1.1.1). Catalysed by alcohol dehydrogenase: 104425885, 104444115, 104444116, 104425887; S-(hydroxymethyl)glutathione dehydrogenase / alcohol dehydrogenase: 104416186, 104416169, 104425209, 104448899, 104424850, 104424851, 104424852, 104424264, 104424265; alcohol dehydrogenase class-P: 104425885, 104444115, 104444116, 104425887, 104415880, 104415881, 104415882, 104418138, 104449633, 104426870, 108955342, 120286863.
* (R)-S-Lactoylglutathione => (R)-Lactate. (R)-S-Lactoylglutathione + H2O <=> Glutathione + (R)-Lactate (R01736, EC 3.1.2.6). Catalysed by hydroxyacylglutathione hydrolase: 104435856, 104420968.
* Methylglyoxal => (R)-Lactate. (R)-Lactate <=> Methylglyoxal + H2O (R09796, EC 4.2.1.130). Catalysed by D-lactate dehydratase: 104440084, 104457091, 104449772, 104443815, 120293586.
* (R)-S-Lactoylglutathione <=> Methylglyoxal. (R)-S-Lactoylglutathione <=> Glutathione + Methylglyoxal (R02530, EC 4.4.1.5). Catalysed by lactoylglutathione lyase: 104438247, 104434061, 104436244, 104448221, 108953824, 104441412, 120285908.

This pathway is Pyruvate metabolism - Eucalyptus grandis (rose gum).
KEGG pathway egr00620
Class: Metabolism > Carbohydrate metabolism

Modules complete in this genome:
* C4-dicarboxylic acid cycle, NADP - malic enzyme type (M00172)
* CAM (Crassulacean acid metabolism), dark (M00168)
* Pyruvate oxidation, pyruvate => acetyl-CoA (M00307)
* CAM (Crassulacean acid metabolism), light (M00169)
